One subsystem of AGORA2 Methylobacterium mesophilicum SR1 6 6, a genome-scale metabolic model of Methylobacterium mesophilicum SR1 6 6, version 2.01: 10 reactions and 23 genes.
Reactions are grouped by the subsystem they have in other AGORA2 strains.

1. Acetyl-CoA:acetoacetyl-CoA transferase, reversible, EC 2.8.3.8
   Acetoacetyl-CoA + Acetate <=> Acetoacetate + Acetyl-CoA  (cytoplasm)
   Genes: (g.32388.CDS.2890 or g.32388.CDS.677 or g.32388.CDS.4186) and g.32388.CDS.4718
   MetaNetX MNXR340

2. (R)-3-Hydroxybutanoate:NAD+ oxidoreductase, EC 1.1.1.30
   (R)-3-hydroxybutyrate + NAD+ <=> Acetoacetate + H+ + NADH  (cytoplasm)
   Genes: g.32388.CDS.3735 or g.32388.CDS.4035 or g.32388.CDS.3569
   MetaNetX MNXR943

3. Acetyl-CoA:butyrate-CoA transferase, reversible, EC 2.8.3.8
   Acetate + Butanoyl-CoA <=> Acetyl-CoA + Butyrate  (cytoplasm)
   Genes: (g.32388.CDS.2890 or g.32388.CDS.677 or g.32388.CDS.4186) and g.32388.CDS.4718
   MetaNetX MNXR980

4. acyl-CoA dehydrogenase (hexanoyl-CoA), EC 1.3.8.1
   H+ + trans-Hex-2-enoyl-CoA + NADH <=> Hexanoyl-CoA (n-C6:0CoA) + NAD+  (cytoplasm)
   Genes: g.32388.CDS.753
   MetaNetX MNXR413

5. glutaryl-CoA dehydrogenase, EC 1.3.8.6
   FAD + glutaryl-CoA(5-) + H+ => crotonoyl-CoA(4-) + CO2 + FADH2  (cytoplasm)
   Genes: g.32388.CDS.1260
   MetaNetX MNXR83034

6. acyl-CoA dehydrogenase (butanoyl-CoA), EC 1.3.8.1
   crotonoyl-CoA(4-) + H+ + NADH <=> Butanoyl-CoA + NAD+  (cytoplasm)
   Genes: g.32388.CDS.753 or g.32388.CDS.2755 or g.32388.CDS.2504 or g.32388.CDS.2748 or g.32388.CDS.5132 or g.32388.CDS.1878 or g.32388.CDS.3797 or g.32388.CDS.4541 or g.32388.CDS.2042
   MetaNetX MNXR410

7. Hydroxymethylglutaryl-CoA lyase, EC 4.1.3.4
   Hydroxymethylglutaryl-CoA => Acetoacetate + Acetyl-CoA  (cytoplasm)
   Genes: g.32388.CDS.2756
   MetaNetX MNXR2984

8. malate decarboxylating oxidoreductase (decarboxylating), EC 1.1.1.83
   D-Malate + NAD+ => CO2 + NADH + Pyruvate  (cytoplasm)
   Genes: (g.32388.CDS.4028 or g.32388.CDS.5322) and (g.32388.CDS.4028 or g.32388.CDS.5322)
   MetaNetX MNXR3382

9. acetoacetyl-CoA reductase reversible
   Acetoacetyl-CoA + H+ + NADPH => (S)-3-hydroxybutanoyl-CoA(4-) + NADP+  (cytoplasm)
   Genes: g.32388.CDS.1222 or g.32388.CDS.1222

10. (S)-3-Hydroxybutanoyl-coa[c] 3-epimerase, EC 5.1.2.3
   (S)-3-hydroxybutanoyl-CoA(4-) <=> (R)-3-hydroxybutanoyl-CoA(4-)  (cytoplasm)
   Genes: g.32388.CDS.673 or g.32388.CDS.3451 or g.32388.CDS.3451 or g.32388.CDS.673
   MetaNetX MNXR6494

Subsystem: Butanoate metabolism